Urea cycle in Natranaeroarchaeum sulfidigenes

Class: Nitrogen metabolism. Proteins placed by automatic annotation (unreviewed entries).

Sub-pathway: L-ornithine and urea from L-arginine
Step 1 of 1: arginase (EC 3.5.3.1). Genes: speB4 (AArcS_1449, A0A897MQF5)
  L-arginine + H2O = urea + L-ornithine [RHEA:20569]
